EMBL GEMs Gaetbulibacter saemankumensis DSM 17032: Membrane Metabolism
Organism: Gaetbulibacter saemankumensis DSM 17032
9 reactions.
The model file names no subsystems; reactions are grouped by the subsystem or pathway that their identifiers have in BiGG, VMH, KEGG or MetaCyc, so a group may be only a fragment of its pathway.

- 3 H+ + (S)-Methylmalonyl-CoA + 2 NADPH + Arachidic acid → CO2 + CoA + H2O + 2 NADP+ + Methyl behenic acid in the cytosol. FASm220, no gene assigned.
- 3 H+ + (S)-Methylmalonyl-CoA + 2 NADPH + Methyl behenic acid → CO2 + CoA + H2O + 2 NADP+ + Dimethyl lignoceric acid in the cytosol. FASm240, no gene assigned.
- 3 H+ + (S)-Methylmalonyl-CoA + 2 NADPH + Dimethyl lignoceric acid → CO2 + CoA + H2O + 2 NADP+ + Tri-methyl hexacosanoate in the cytosol. FASm260, no gene assigned.
- 3 H+ + (S)-Methylmalonyl-CoA + 2 NADPH + Tri-methyl hexacosanoate → CO2 + CoA + H2O + 2 NADP+ + Tetra-methyl octacosanoate in the cytosol. FASm280, no gene assigned.
- 2 H+ + 2 Tetra-methyl octacosanoate + Phthiocerol A → 2 H2O + Phthiocerol dimycocerosate A (Mtb) in the cytosol. PDIMAS, no gene assigned.
- 14 H+ + 2 Malonyl-CoA + 2 (S)-Methylmalonyl-CoA + 10 NADPH + Eicosanoyl-ACP (n-C20:0) → 2 CO2 + 4 CoA + 5 H2O + 10 NADP+ + Phthiocerol precursor bound ACP in the cytosol. PREPTHS, no gene assigned.
- H2O + Phthiocerol precursor bound ACP → Acyl carrier protein + H+ + Phthiocerol precursor in the cytosol. PREPHACPH, no gene assigned.
- H+ + Phthiocerol precursor → CO2 + Phthiodolone in the cytosol. PHTHDLS, no gene assigned.
- S-Adenosyl-L-methionine + NADPH + Phthiodolone → S-Adenosyl-L-homocysteine + NADP+ + Phthiocerol A in the cytosol. PHTHS, no gene assigned.